# USP7
Organism: Homo sapiens

Predicted complexes listed under this subunit:
1. USP7, SCML2 [hu.MAP3]
2. USP7, ACTL8, SCML2 [hu.MAP3]
3. USP7, TCEAL4, ACTL8 [hu.MAP3]
4. TRIM27, ETV6, USP7, ACTL8 [hu.MAP]
5. TRIM27, DHX40, USP7, ACTL8 [hu.MAP]
6. USP7, TCEAL4, ACTL8, SCML2 [hu.MAP3]
7. ATXN1, USP7, KLHL8 [CFinder, Compleat]
8. ZNF609, TRIM27, USP7, ACTL8, SCML2 [hu.MAP2]
9. TXNL1, XPOT, NR1H2, RIOX2, USP7 [Havugimana2012]
10. ZNF207, MAP2K2, USP7, SH3GLB1 [Compleat, NetworkBlast]
11. ZNF609, TRIM27, BCL6, ETV6, DHX40, USP7, PCGF1, ACTL8 [hu.MAP]